Organism: Macrococcus bovicus. Proteins placed by automatic annotation (unreviewed entries).

Sub-pathway: D-glyceraldehyde 3-phosphate and glycerone phosphate from D-glucose
Step 2 of 4: glucose-6-phosphate isomerase (EC 5.3.1.9). Genes: pgi (ERX55_09625, A0A4R6BYK8)
  alpha-D-glucose 6-phosphate = beta-D-fructose 6-phosphate [RHEA:11816]
Step 3 of 4: 6-phosphofructokinase (EC 2.7.1.11). Genes: pfkA (ERX55_02430, A0A4R6C337)
  beta-D-fructose 6-phosphate + ATP = beta-D-fructose 1,6-bisphosphate + ADP + H(+) [RHEA:16109]
Step 4 of 4: fructose-bisphosphate aldolase (EC 4.1.2.13). Genes: ERX55_07870 (A0A4R6BZF8)
  beta-D-fructose 1,6-bisphosphate = D-glyceraldehyde 3-phosphate + dihydroxyacetone phosphate [RHEA:14729]

Sub-pathway: D-glyceraldehyde 3-phosphate from glycerone phosphate
Step 1 of 1: triose-phosphate isomerase (EC 5.3.1.1). Genes: tpiA (ERX55_04670, A0A4R6C1A2)
  D-glyceraldehyde 3-phosphate = dihydroxyacetone phosphate [RHEA:18585]

Sub-pathway: pyruvate from D-glyceraldehyde 3-phosphate
Step 2 of 5: phosphoglycerate kinase (EC 2.7.2.3). Genes: pgk (ERX55_04665, A0A4R6C0N9)
  (2R)-3-phosphoglycerate + ATP = (2R)-3-phospho-glyceroyl phosphate + ADP [RHEA:14801]
Step 3 of 5: phosphoglycerate mutase (2,3-diphosphoglycerate-dependent) (EC 5.4.2.11); phosphoglycerate mutase (2,3-diphosphoglycerate-independent) (EC 5.4.2.12). Genes: gpmI (ERX55_04675, A0A4R6C0S1)
  (2R)-2-phosphoglycerate = (2R)-3-phosphoglycerate [RHEA:15901]
Step 4 of 5: phosphopyruvate hydratase (EC 4.2.1.11). Genes: eno (ERX55_04680, A0A4R6C0T3)
  (2R)-2-phosphoglycerate = phosphoenolpyruvate + H2O [RHEA:10164]
Step 5 of 5: pyruvate kinase (EC 2.7.1.40). Genes: pyk (ERX55_02425, A0A4R6C3L1)
  pyruvate + ATP = phosphoenolpyruvate + ADP + H(+) [RHEA:18157]

Pathway: glycolysis (carbohydrate degradation) in Macrococcus bovicus.
